A KEGG organism pathway
Organism: Corynebacterium suranareeae (Prokaryotes > Bacteria > Actinomycetota > Corynebacterium)
The steps and any description are KEGG's general ones. This genome's genes are matched to them by orthology.

Reaction sequence 1
(1) Acetyl-CoA + Oxaloacetate <=> Citrate. Citrate + CoA <=> Acetyl-CoA + H2O + Oxaloacetate (R00351, EC 2.3.3.1). Catalysed by citrate synthase: gltA (N24_0947).
(2) Citrate <=> cis-Aconitate. Citrate <=> cis-Aconitate + H2O (R01325, EC 4.2.1.3). Catalysed by aconitate hydratase: acn (N24_1631), N24_3156.
(3) cis-Aconitate <=> Isocitrate. Isocitrate <=> cis-Aconitate + H2O (R01900, EC 4.2.1.3). Catalysed by aconitate hydratase: acn, N24_3156.
(4) Isocitrate => Glyoxylate. Isocitrate <=> Succinate + Glyoxylate (R00479, EC 4.1.3.1). Catalysed by isocitrate/methylisocitrate lyase: aceA (N24_2396), N24_0125.
(5) Acetyl-CoA + Glyoxylate <=> (S)-Malate. (S)-Malate + CoA <=> Acetyl-CoA + H2O + Glyoxylate (R00472, EC 2.3.3.9). Catalysed by malate synthase: masZ (N24_2395).
(6) (S)-Malate <=> Oxaloacetate. (S)-Malate + NAD+ <=> Oxaloacetate + NADH + H+ (R00342, EC 1.1.1.37). Catalysed by malate dehydrogenase: mdh (N24_2451).

Further reactions
* Acetyl-CoA => Acetoacetyl-CoA. 2 Acetyl-CoA <=> CoA + Acetoacetyl-CoA (R00238, EC 2.3.1.9). Catalysed by acetyl-CoA C-acetyltransferase: N24_2463, N24_1292.
* Propanoyl-CoA => (S)-Methylmalonyl-CoA. ATP + Propanoyl-CoA + HCO3- <=> ADP + Orthophosphate + (S)-Methylmalonyl-CoA (R01859, EC 6.4.1.3). Catalysed by acetyl-CoA/propionyl-CoA/long-chain acyl-CoA carboxylase, biotin carboxylase, biotin carboxyl carrier protein: accBC (N24_0830); propionyl-CoA/long-chain acyl-CoA carboxylase carboxyl transferase subunit: N24_0837, N24_0838; acyl-CoA carboxylase epsilon subunit: accE (N24_0836).
* 2-Phosphoglycolate => Glycolate. 2-Phosphoglycolate + H2O <=> Glycolate + Orthophosphate (R01334, EC 3.1.3.18). Catalysed by phosphoglycolate phosphatase: pgp (N24_2305).
* Glycolate + Oxygen <=> Glyoxylate + Hydrogen peroxide (R00475, EC 1.1.3.15). Catalysed by glycolate dehydrogenase FAD-linked subunit: dld (N24_0513).
* Hydrogen peroxide => Oxygen. 2 Hydrogen peroxide <=> Oxygen + 2 H2O (R00009, EC 1.11.1.6). Catalysed by catalase: katA (N24_0374), katE (N24_0479).
* Glycine => L-Serine. 5,10-Methylenetetrahydrofolate + Glycine + H2O <=> Tetrahydrofolate + L-Serine (R00945, EC 2.1.2.1). Catalysed by glycine hydroxymethyltransferase: glyA (N24_1115).
* Glycine => Ammonia. Glycine + Tetrahydrofolate + NAD+ <=> 5,10-Methylenetetrahydrofolate + Ammonia + CO2 + NADH + H+ (R01221, EC 1.4.1.27). Catalysed by dihydrolipoyl dehydrogenase: lpd (N24_0499).
* 2-Oxoglutarate + Glyoxylate => 2-Hydroxy-3-oxoadipate. 2-Hydroxy-3-oxoadipate + CO2 <=> 2-Oxoglutarate + Glyoxylate (R00474, EC 2.2.1.5). Catalysed by multifunctional 2-oxoglutarate metabolism enzyme: kgd (N24_1247).
* Glycolate => Glyoxylate. Glycolate + Acceptor <=> Glyoxylate + Reduced acceptor (R00476, EC 1.1.99.14). Catalysed by glycolate dehydrogenase FAD-linked subunit: dld.
* L-Glutamate => L-Glutamine. ATP + L-Glutamate + Ammonia <=> ADP + Orthophosphate + L-Glutamine (R00253, EC 6.3.1.2). Catalysed by glutamine synthetase: glnA (N24_2284), glnA2 (N24_2296).
* Hydroxypyruvate <=> 2-Hydroxy-3-oxopropanoate (R01394, EC 5.3.1.22). Catalysed by hydroxypyruvate isomerase: N24_2182.
* D-Glycerate => 2-Phospho-D-glycerate. D-Glycerate + ATP <=> 2-Phospho-D-glycerate + ADP (R08572, EC 2.7.1.165). Catalysed by glycerate 2-kinase: N24_1960, N24_2156.
* 4-Hydroxy-2-oxoglutarate <=> Pyruvate + Glyoxylate (R00470, EC 4.1.3.42). Catalysed by 2-dehydro-3-deoxyphosphogluconate aldolase / (4S)-4-hydroxy-2-oxoglutarate aldolase: N24_0233.
* N-Formylderivatives => Formate. 10-Formyltetrahydrofolate + H2O <=> Formate + Tetrahydrofolate (R00944, EC 3.5.1.10). Catalysed by formyltetrahydrofolate deformylase: purU (N24_0521).
* meso-Tartaric acid <=> 2-Hydroxy-3-oxosuccinate. meso-Tartaric acid + NAD+ <=> 2-Hydroxy-3-oxosuccinate + NADH + H+ (R02545, EC 1.1.1.93). Catalysed by tartrate dehydrogenase/decarboxylase / D-malate dehydrogenase: N24_1959.
* (R,R)-Tartaric acid <=> 2-Hydroxy-3-oxosuccinate. (R,R)-Tartaric acid + NAD+ <=> 2-Hydroxy-3-oxosuccinate + NADH + H+ (R06180, EC 1.1.1.93). Catalysed by tartrate dehydrogenase/decarboxylase / D-malate dehydrogenase: N24_1959.

This pathway is Glyoxylate and dicarboxylate metabolism - Corynebacterium suranareeae.
KEGG pathway csur00630
Class: Metabolism > Carbohydrate metabolism

Modules complete in this genome
* Glyoxylate cycle (M00012)
